One subsystem of EMBL GEMs Burkholderia gladioli ATCC 10248, a genome-scale metabolic model of Burkholderia gladioli ATCC 10248: 5 reactions and 5 genes.
The model file names no subsystems; reactions are grouped by the subsystem or pathway that their identifiers have in BiGG, VMH, KEGG or MetaCyc, so a group may be only a fragment of its pathway.

1. Adenosine 5'-phosphosulfate reductase;, EC 1.8.4.10
   Adenosine 5'-phosphosulfate + Reduced thioredoxin => AMP + 2 H+ + Sulfite + Oxidized thioredoxin  (cytosol)
   Genes: WP_036049538.1

2. Sulfite reductase (NADPH2), EC 1.8.1.2
   5 H+ + 3 NADPH + Sulfite => 3 H2O + Hydrogen sulfide + 3 NADP+  (cytosol)
   Genes: JKG63_RS07075 [WP_036038519_1] and WP_036056776.1

3. FMNH2 dependent monooxygenase
   Reduced FMN + O2 + Taurine => Aminoacetaldehyde + FMN + H+ + H2O + Sulfite  (cytosol)
   Genes: ssuD [WP_036051718_1]

4. Aminoacetaldehyde oxidation
   Aminoacetaldehyde + H2O + NAD+ => Glycine + 2 H+ + NADH  (cytosol)
   Genes: adh [WP_036035280_1]

5. Metanesulfonate reductase  NADPH2, EC 1.8.2.2
   3 H2O + 3 NADP+ + Methanethiol <=> 4 H+ + Methanesulfonate + 3 NADPH  (cytosol)

Subsystem: Sulfur metabolism